Tyrosine metabolism - Burkholderia gladioli ATCC 10248
KEGG pathway bgo00350
Organism: Burkholderia gladioli ATCC 10248 (Prokaryotes > Bacteria > Betaproteobacteria > Burkholderia)
Projected from a reference pathway through KEGG orthologs, so not all of it need apply to this organism.
Class: Metabolism > Amino acid metabolism

Tyrosine degradation, tyrosine => homogentisate (module M00044, complete in this genome):
(1) L-Tyrosine <=> 3-(4-Hydroxyphenyl)pyruvate. L-Tyrosine + 2-Oxoglutarate <=> 3-(4-Hydroxyphenyl)pyruvate + L-Glutamate (R00734, EC 2.6.1.1, 2.6.1.57, 2.6.1.9). Catalysed by aspartate aminotransferase: BM43_4607, BM43_4073; histidinol-phosphate aminotransferase: BM43_2863, hisC (BM43_1007), hisC (BM43_1769); aromatic-amino-acid transaminase: BM43_341, tyrB (BM43_4050), BM43_5069.
(2) 3-(4-Hydroxyphenyl)pyruvate => Homogentisate. 3-(4-Hydroxyphenyl)pyruvate + Oxygen <=> Homogentisate + CO2 (R02521, EC 1.13.11.27). Catalysed by 4-hydroxyphenylpyruvate dioxygenase: BM43_5165, hppD (BM43_1650).
(3) Homogentisate => 4-Maleylacetoacetate. Homogentisate + Oxygen <=> 4-Maleylacetoacetate (R02519, EC 1.13.11.5). Catalysed by homogentisate 1,2-dioxygenase: hmgA (BM43_6153).
(4) 4-Maleylacetoacetate <=> 4-Fumarylacetoacetate (R03181, EC 5.2.1.2). Catalysed by maleylacetoacetate isomerase: maiA (BM43_6151), maiA (BM43_1012).
(5) 4-Fumarylacetoacetate => Acetoacetate + Fumarate. Acetoacetate + Fumarate <=> 4-Fumarylacetoacetate + H2O (R01364, EC 3.7.1.2). Catalysed by fumarylacetoacetase: fahA (BM43_6152), BM43_4153; fumarylacetoacetate (FAA) hydrolase: BM43_1124.

Further reactions:
- 2,5-Dihydroxybenzoate => Maleylpyruvate. 2,5-Dihydroxybenzoate + Oxygen <=> Maleylpyruvate (R02656, EC 1.13.11.4). Catalysed by gentisate 1,2-dioxygenase: gtdA (BM43_4137).
- 3-Fumarylpyruvate => Pyruvate + Fumarate. 3-Fumarylpyruvate + H2O <=> Fumarate + Pyruvate (R01085, EC 3.7.1.20, 3.7.1.5). Catalysed by acylpyruvate hydrolase: BM43_5746, BM43_4102; fumarylpyruvate hydrolase: BM43_5105.
- 4-Hydroxyphenylacetate => 3,4-Dihydroxyphenylacetate. 4-Hydroxyphenylacetate + Oxygen + NADH + H+ <=> 3,4-Dihydroxyphenylacetate + NAD+ + H2O (R02698, EC 1.14.14.9). Catalysed by flavin reductase (NADH): BM43_5956.
- 2,4-Dihydroxyhept-2-enedioate => Succinate semialdehyde. Succinate semialdehyde + Pyruvate <=> 2,4-Dihydroxyhept-2-enedioate (R01647, EC 4.1.2.52). Catalysed by 4-hydroxy-2-oxoheptanedioate aldolase: hpaI (BM43_4937).
- Succinate semialdehyde => Succinate. Succinate semialdehyde + NAD+ + H2O <=> Succinate + NADH + H+ (R00713, EC 1.2.1.16). Catalysed by succinate-semialdehyde dehydrogenase / glutarate-semialdehyde dehydrogenase: BM43_5779, BM43_2817, BM43_6667, BM43_307, gabD (BM43_7256).
- Succinate semialdehyde => Succinate. Succinate semialdehyde + NADP+ + H2O <=> Succinate + NADPH + H+ (R00714, EC 1.2.1.16, 1.2.1.79). Catalysed by succinate-semialdehyde dehydrogenase / glutarate-semialdehyde dehydrogenase: BM43_5779, BM43_2817, BM43_6667, BM43_307, gabD.
- 3-Hydroxyphenylacetate => 3,4-Dihydroxyphenylacetate. 3-Hydroxyphenylacetate + Oxygen + NADH + H+ <=> 3,4-Dihydroxyphenylacetate + NAD+ + H2O (R03299, EC 1.14.14.9). Catalysed by flavin reductase (NADH): BM43_5956.
- 3,4-Dihydroxyphenylethyleneglycol <=> 3,4-Dihydroxymandelaldehyde. 3,4-Dihydroxyphenylethyleneglycol + NAD+ <=> 3,4-Dihydroxymandelaldehyde + NADH + H+ (R04880, EC 1.1.1.1). Catalysed by S-(hydroxymethyl)glutathione dehydrogenase / alcohol dehydrogenase: BM43_801; alcohol dehydrogenase: BM43_4451.

Modules complete in this genome:
- Tyrosine degradation, tyrosine => homogentisate (M00044)
